One subsystem of Gut microbiome atlas model msp_0459, a genome-scale metabolic model of unclassified Roseburia (metagenomic species pangenome msp_0459): 63 reactions.
The model file names no subsystems; reactions are grouped by the subsystem or pathway that their identifiers have in BiGG, VMH, KEGG or MetaCyc, so a group may be only a fragment of its pathway.

1. ATP phosphohydrolase (protein-secreting), EC 3.6.1.3, 3.6.1.5, 3.6.1.8, 3.6.1.15, 3.6.3.1, 3.6.3.2, 3.6.3.3, 3.6.3.4, 3.6.3.5, 3.6.3.6, 3.6.3.7, 3.6.3.8, 3.6.3.9, 3.6.3.10, 3.6.3.11, 3.6.3.12, 3.6.3.14, 3.6.3.15, 3.6.3.16, 3.6.3.17, 3.6.3.18, 3.6.3.19, 3.6.3.20, 3.6.3.21, 3.6.3.22, 3.6.3.23, 3.6.3.24, 3.6.3.25, 3.6.3.26, 3.6.3.27, 3.6.3.28, 3.6.3.29, 3.6.3.30, 3.6.3.31, 3.6.3.32, 3.6.3.33, 3.6.3.34, 3.6.3.35, 3.6.3.36, 3.6.3.37, 3.6.3.38, 3.6.3.39, 3.6.3.40, 3.6.3.41, 3.6.3.42, 3.6.3.43, 3.6.3.44, 3.6.3.46, 3.6.3.47, 3.6.3.48, 3.6.3.49, 3.6.3.50, 3.6.3.51, 3.6.3.52, 3.6.3.53, 3.6.4.1, 3.6.4.2, 3.6.4.3, 3.6.4.4, 3.6.4.5, 3.6.4.6, 3.6.4.7, 3.6.4.8, 3.6.4.9, 3.6.4.10, 3.6.4.11, 3.6.1.-
   H2O + ATP => ADP + Phosphate + H+  (cytosol)

2. ATP pyrophosphate-lyase (cyclizing), EC 4.6.1.1
   ATP => PPi + cAMP  (cytosol)

3. ATP:AMP phosphotransferase, EC 2.7.4.3
   ATP + AMP <=> 2 ADP  (cytosol)

4. Urea amidohydrolase, EC 3.5.1.5
   H2O + 2 H+ + Urea => CO2 + 2 NH3  (cytosol)

5. ATP:carbamate phosphotransferase, EC 2.7.2.2
   ATP + CO2 + NH3 <=> ADP + H+ + Carbamoylphosphate  (cytosol)

6. AMP phosphoribohydrolase, EC 3.2.2.4
   H2O + AMP <=> ribose-5-phosphate + Adenine  (cytosol)

7. AMP:pyrophosphate phosphoribosyltransferase, EC 2.4.2.7, 2.4.2.8
   PRPP + Adenine => PPi + AMP  (cytosol)

8. Adenine aminohydrolase, EC 3.5.4.2
   H2O + H+ + Adenine => NH3 + HYXN  (cytosol)

9. IMP:pyrophosphate phosphoribosyltransferase, EC 2.4.2.8
   PRPP + HYXN => PPi + IMP  (cytosol)

10. Inosine 5'-monophosphate phosphohydrolase, EC 3.1.3.5, 3.1.3.5
   H2O + IMP => Phosphate + H+ + Inosine  (cytosol)

11. inosine:orthophosphate ribosyltransferase, EC 2.4.2.1, 2.4.2.15
   Phosphate + H+ + Inosine <=> HYXN + Ribose 1-phosphate  (cytosol)

12. Deoxyinosine:orthophosphate ribosyltransferase, EC 2.4.2.1, 2.4.2.4
   Phosphate + H+ + Deoxyinosine <=> HYXN + deoxyribose-1-phosphate  (cytosol)

13. Deoxyguanosine:orthophosphate ribosyltransferase, EC 2.4.2.1, 2.4.2.4
   Phosphate + H+ + Deoxyguanosine <=> Guanine + deoxyribose-1-phosphate  (cytosol)

14. GMP:pyrophosphate phosphoribosyltransferase, EC 2.4.2.7, 2.4.2.8, 2.4.2.22
   PRPP + Guanine => PPi + GMP  (cytosol)

15. ATP:(d)GMP phosphotransferase, EC 2.7.4.8
   ATP + GMP <=> ADP + GDP  (cytosol)

16. Guanosine 5'-monophosphate phosphohydrolase, EC 3.1.3.5, 3.1.3.5
   H2O + GMP => Phosphate + H+ + Guanosine  (cytosol)

17. guanosine:orthophosphate ribosyltransferase, EC 2.4.2.1, 2.4.2.15
   Phosphate + H+ + Guanosine <=> Guanine + Ribose 1-phosphate  (cytosol)

18. Adenosine:orthophosphate ribosyltransferase, EC 2.4.2.1
   Phosphate + H+ + Adenosine <=> Adenine + Ribose 1-phosphate  (cytosol)

19. Deoxyadenosine:orthophosphate ribosyltransferase, EC 2.4.2.1, 2.4.2.4
   Phosphate + H+ + Deoxyadenosine <=> Adenine + deoxyribose-1-phosphate  (cytosol)

20. Xanthosine:orthophosphate ribosyltransferase, EC 2.4.2.1
   Phosphate + H+ + Xanthosine <=> XAN + Ribose 1-phosphate  (cytosol)

21. XMP:pyrophosphate phosphoribosyltransferase, EC 2.4.2.22, 2.4.2.8
   PRPP + XAN => PPi + XMP  (cytosol)

22. IMP:NAD+ oxidoreductase, EC 1.1.1.205
   H2O + NAD + IMP <=> NADH + H+ + XMP  (cytosol)

23. Xanthosine-5'-phosphate:ammonia ligase (AMP-forming), EC 6.3.4.1, 6.3.5.2
   ATP + NH3 + XMP <=> PPi + AMP + H+ + GMP  (cytosol)

24. Xanthosine-5'-phosphate:L-glutamine amido-ligase (AMP-forming), EC 6.3.5.2
   H2O + ATP + L-Glutamine + XMP => PPi + AMP + L-Glutamate + H+ + GMP  (cytosol)

25. Xanthosine 5'-phosphate phosphohydrolase, EC 3.1.3.5, 3.1.3.5
   H2O + XMP => Phosphate + H+ + Xanthosine  (cytosol)

26. IMP 1,2-hydrolase (decyclizing), EC 3.5.4.10
   H2O + IMP <=> FAICAR  (cytosol)

27. IMP:L-aspartate ligase (GDP-forming), EC 6.3.4.4
   GTP + L-Aspartate + IMP <=> Phosphate + GDP + 2 H+ + Adenylosuccinate  (cytosol)

28. N6-(1,2-Dicarboxyethyl)AMP AMP-lyase, EC 4.3.2.2
   Adenylosuccinate <=> AMP + Fumarate  (cytosol)

29. 1-(5'-Phosphoribosyl)-5-amino-4-(N-succinocarboxamide)-imidazole, EC 4.3.2.2
   SAICAR <=> Fumarate + AICAR  (cytosol)

30. 10-Formyltetrahydrofolate:5'-phosphoribosyl-5-amino-4-, EC 2.1.2.3
   10-Formyltetrahydrofolate + AICAR => Tetrahydrofolate + FAICAR  (cytosol)

31. Adenosine 5'-monophosphate phosphohydrolase, EC 3.1.3.5, 3.1.3.5
   H2O + AMP => Phosphate + H+ + Adenosine  (cytosol)

32. ATP:adenosine 5'-phosphotransferase, EC 2.7.1.20, 2.7.1.74
   ATP + Adenosine => ADP + AMP  (cytosol)

33. Adenosine aminohydrolase, EC 3.5.4.4
   H2O + H+ + Adenosine => NH3 + Inosine  (cytosol)

34. P1,P4-Bis(5'-adenosyl) tetraphosphate nucleotidohydrolase, EC 3.6.1.17
   H2O + AppppA => ATP + AMP  (cytosol)

35. Guanosine 5'-triphosphate pyrophosphohydrolase, EC 3.6.1.8, 3.6.1.19
   H2O + GTP => PPi + GMP  (cytosol)

36. ATP:GTP 3'-pyrophosphotransferase, EC 2.7.6.5
   ATP + GTP => AMP + Guanosine 5'-triphosphate,3'-diphosphate  (cytosol)

37. Guanosine 3'-diphosphate 5'-triphosphate 5'-phosphohydrolase, EC 3.6.1.11, 3.6.1.40
   H2O + Guanosine 5'-triphosphate,3'-diphosphate => Phosphate + H+ + Guanosine 3',5'-bis(diphosphate)  (cytosol)

38. GTP:pyruvate O2-phosphotransferase, EC 2.7.1.40
   GDP + Phosphoenolpyruvate => Pyruvate + GTP  (cytosol)

39. GTP pyrophosphate-lyase (cyclizing), EC 4.6.1.1, 4.6.1.2
   GTP => PPi + cGMP  (cytosol)

40. Inosine 5'-triphosphate pyrophosphohydrolase, EC 3.6.1.8, 3.6.1.19
   H2O + ITP => PPi + IMP  (cytosol)

41. ADPribose ribophosphohydrolase, EC 3.6.1.13
   H2O + ADPribose => AMP + ribose-5-phosphate  (cytosol)

42. 5-Phosphoribosylamine:pyrophosphate phosphoribosyltransferase, EC 2.4.2.14
   H2O + L-Glutamine + PRPP => PPi + L-Glutamate + 5-Phosphoribosylamine  (cytosol)

43. 5-Phospho-D-ribosylamine:glycine ligase (ADP-forming), EC 6.3.4.13
   ATP + Glycine + 5-Phosphoribosylamine => ADP + Phosphate + H+ + GAR  (cytosol)

44. 10-Formyltetrahydrofolate:5'-phosphoribosylglycinamide, EC 2.1.2.2
   10-Formyltetrahydrofolate + GAR => H+ + Tetrahydrofolate + N-Formyl-GAR  (cytosol)

45. 5'-Phosphoribosylformylglycinamide:L-glutamine amido-ligase, EC 6.3.5.3
   H2O + ATP + L-Glutamine + N-Formyl-GAR => ADP + Phosphate + L-Glutamate + H+ + 5'-Phosphoribosylformylglycinamidine  (cytosol)

46. 2-(Formamido)-N1-(5-phosphoribosyl)acetamidine cyclo-ligase, EC 6.3.3.1
   ATP + 5'-Phosphoribosylformylglycinamidine <=> ADP + Phosphate + H+ + AIR  (cytosol)

47. P1,P4-Bis(5'-nucleosyl)-tetraphosphate nucleotidohydrolase, EC 3.6.1.17
   H2O + GppppG => GTP + GMP  (cytosol)

48. Deoxyadenosine aminohydrolase, EC 3.5.4.4
   H2O + H+ + Deoxyadenosine => NH3 + Deoxyinosine  (cytosol)

49. P1,P4-Bis(5'-nucleosyl)-tetraphosphate nucleotidohydrolase, EC 3.6.1.17
   H2O + XppppX => XMP + XTP  (cytosol)

50. XTP pyrophosphohydrolase, EC 3.6.1.19
   H2O + XTP => PPi + XMP  (cytosol)

51. 2'-Deoxyinosine-5'-triphosphate pyrophosphohydrolase, EC 3.6.1.19
   H2O + dITP => PPi + dIMP  (cytosol)

52. 2',3'-Cyclic AMP 3'-nucleotidohydrolase, EC 3.1.4.16
   H2O + 2',3'-Cyclic AMP => 3'-AMP  (cytosol)

53. 3'-Adenosine monophosphate phosphohydrolase, EC 3.1.3.6
   H2O + 3'-AMP => Phosphate + H+ + Adenosine  (cytosol)

54. 1-(5-Phosphoribosyl)-5-amino-4-carboxyimidazole:L-aspartate ligase, EC 6.3.2.6
   ATP + L-Aspartate + 5'-Phosphoribosyl-4-carboxy-5-aminoimidazole => ADP + Phosphate + 2 H+ + SAICAR  (cytosol)

55. 2',3'-Cyclic GMP 3'-nucleotidohydrolase, EC 3.1.4.16
   H2O + 2',3'-Cyclic GMP => Gp  (cytosol)

56. Guanosine 3'-phosphate phosphohydrolase, EC 3.1.3.6
   H2O + Gp => Phosphate + H+ + Guanosine  (cytosol)

57. 5-carboxyamino-1-(5-phospho-D-ribosyl)imidazole carboxymutase, EC 5.4.99.18
   5'-Phosphoribosyl-4-carboxy-5-aminoimidazole => H+ + 5-phosphoribosyl-5-carboxyaminoimidazole  (cytosol)

58. Ribonucleotide reductase: GTP, EC 1.17.4.2
   GTP + trdrd => H2O + dGTP + trdox  (cytosol)

59. 2'-Deoxyguanosine 5'-triphosphate pyrophosphohydrolase, EC 3.6.1.19
   H2O + dGTP => PPi + dGMP  (cytosol)

60. 2'-Deoxyguanosine 5'-monophosphate phosphohydrolase, EC 3.1.3.5, 3.1.3.5
   H2O + dGMP => Phosphate + H+ + Deoxyguanosine  (cytosol)

61. dGTP triphosphohydrolase, EC 3.1.5.1
   H+ + Deoxyguanosine + Triphosphate => H2O + dGTP  (cytosol)

62. ATP:(d)GMP phosphotransferase, EC 2.7.4.12, 2.7.4.8
   ATP + dGMP <=> ADP + dGDP  (cytosol)

63. dATP:pyruvate O2-phosphotransferase, EC 2.7.1.40
   Phosphoenolpyruvate + dGDP => Pyruvate + dGTP  (cytosol)

Subsystem: Purine metabolism